Organism: Enterococcus ureasiticus. Proteins placed by automatic annotation (unreviewed entries).

Member: purine-nucleoside phosphorylase (EC 2.4.2.1). Genes: BCR21_07785 (A0A1E5GHH4)
  a purine 2'-deoxy-D-ribonucleoside + phosphate = a purine nucleobase + 2-deoxy-alpha-D-ribose 1-phosphate [RHEA:36431]

Pathway: purine nucleoside salvage (purine metabolism) in Enterococcus ureasiticus.
